External stimuli response > damage > Pep-elicitor peptide receptor kinase (PEPR)
Glycine max, MapMan bin assignment (PLAZA 5.0)

Identifier: 26.8.2
Parent bin: External stimuli response > damage

Genes assigned to this bin (3):
- LOC100778035 (receptor-like protein kinase)
- LOC100802056 (receptor-like protein kinase)
- LOC100817655 (receptor-like protein kinase)
